Menaquinone biosynthesis in Acetobacter ascendens

Class: Quinol/quinone metabolism. Proteins placed by automatic annotation (unreviewed entries).

Sub-pathway: menaquinol from 1,4-dihydroxy-2-naphthoate
Step 2 of 2: demethylmenaquinone methyltransferase (EC 2.1.1.163); 2-methoxy-6-polyprenyl-1,4-benzoquinol methylase (EC 2.1.1.201). Genes: ubiE (A4S02_04145, A0A1D8QUZ0)
  a 2-demethylmenaquinol + S-adenosyl-L-methionine = a menaquinol + S-adenosyl-L-homocysteine + H(+) [RHEA:42640]
  a 2-methoxy-6-(all-trans-polyprenyl)benzene-1,4-diol + S-adenosyl-L-methionine = a 5-methoxy-2-methyl-3-(all-trans-polyprenyl)benzene-1,4-diol + S-adenosyl-L-homocysteine + H(+) [RHEA:28286]
